Retinol metabolism in Medicago truncatula
Subsystem of Path2Models BMID000000140520, a genome-scale metabolic model of Medicago truncatula. It holds 2 reactions and 7 genes.
The model assigns no subsystems; reactions are grouped by the KEGG pathway of their KEGG reaction, so a group may be only a fragment of its pathway. Arrows are two-way because the pipeline did not curate directions.

1. retinol:NAD+ oxidoreductase (MNXR4592_i), EC 1.1.1.1, 1.1.1.105
   H(+) + NADH(2-) + retinal <=> all-trans-retinol + NAD(+)  (intracellular)
   Genes: MTR_3g079180 or MTR_3g089940 or MTR_3g099460 or MTR_4g132850 or MTR_5g087710 or MTR_7g068320 or MTR_7g099040

2. retinol: NADP+ oxidoreductase (MNXR4593_i), EC 1.1.1.-, 1.1.1.105, 1.1.1.300
   H(+) + retinal + NADPH <=> all-trans-retinol + NADP(+)  (intracellular)
   Genes: MTR_3g079180 or MTR_3g089940 or MTR_3g099460 or MTR_4g132850 or MTR_5g087710 or MTR_7g068320 or MTR_7g099040